# Arginine and proline metabolism - Haloarcula marismortui ATCC 33800
KEGG pathway hsin00330
Organism: Haloarcula marismortui ATCC 33800 (Prokaryotes > Archaea > Methanobacteriota > Haloarcula)
The steps and any description are KEGG's general ones. This genome's genes are matched to them by orthology.
Class: Metabolism > Amino acid metabolism

Polyamine biosynthesis, arginine => agmatine => putrescine => spermidine (module M00133, partly present)
1) L-Arginine => Agmatine. L-Arginine <=> Agmatine + CO2 (R00566, EC 4.1.1.19). Catalysed by arginine decarboxylase: KDQ40_11440.
2) Agmatine => Putrescine. Agmatine + H2O <=> Putrescine + Urea (R01157, EC 3.5.3.11). Catalysed by agmatinase: speB (KDQ40_01240).
3) New starting compound: S-Adenosyl-L-methionine => S-Adenosylmethioninamine. Reaction R00178. No gene is listed for this step.
4) S-Adenosylmethioninamine + Putrescine => Spermidine. S-Adenosylmethioninamine + Putrescine <=> 5'-Methylthioadenosine + Spermidine (R01920, EC 2.5.1.16). Catalysed by spermidine synthase: KDQ40_18115.

Further reactions
- N4-Acetylaminobutanal => 4-Acetamidobutanoate. N4-Acetylaminobutanal + NAD+ + H2O <=> 4-Acetamidobutanoate + NADH + H+ (R05050, EC 1.2.1.3). Catalysed by aldehyde dehydrogenase (NAD+): KDQ40_08785, KDQ40_14015, KDQ40_14940, KDQ40_16860, KDQ40_18215, KDQ40_18225, KDQ40_00960, KDQ40_19560.
- L-Proline => (S)-1-Pyrroline-5-carboxylate. L-Proline + Quinone <=> (S)-1-Pyrroline-5-carboxylate + Hydroquinone (R01253, EC 1.5.5.2). Catalysed by proline dehydrogenase: KDQ40_14950.
- L-Arginine => L-Ornithine. L-Arginine + H2O <=> L-Ornithine + Urea (R00551, EC 3.5.3.1). Catalysed by arginase: rocF (KDQ40_07305), rocF (KDQ40_07585).
- 4-Guanidinobutanamide => 4-Guanidinobutanoate. 4-Guanidinobutanamide + H2O <=> 4-Guanidinobutanoate + Ammonia (R03180, EC 3.5.1.4). Catalysed by amidase: KDQ40_18330, KDQ40_19090.
- 4-Aminobutyraldehyde => 4-Aminobutanoate. 4-Aminobutyraldehyde + NADP+ + H2O <=> 4-Aminobutanoate + NADPH + H+ (R01986, EC 1.2.1.3). Catalysed by aldehyde dehydrogenase (NAD+): KDQ40_08785, KDQ40_14015, KDQ40_14940, KDQ40_16860, KDQ40_18215, KDQ40_18225, KDQ40_00960, KDQ40_19560.
- 4-Aminobutyraldehyde => 4-Aminobutanoate. 4-Aminobutyraldehyde + NAD+ + H2O <=> 4-Aminobutanoate + NADH + H+ (R02549, EC 1.2.1.3). Catalysed by aldehyde dehydrogenase (NAD+): KDQ40_08785, KDQ40_14015, KDQ40_14940, KDQ40_16860, KDQ40_18215, KDQ40_18225, KDQ40_00960, KDQ40_19560.
- Creatinine <=> Creatine. Creatinine + H2O <=> Creatine (R01884, EC 3.5.2.10). Catalysed by creatinine amidohydrolase: KDQ40_08665, KDQ40_19605, KDQ40_19720, KDQ40_20730.
- N-Methylhydantoin <=> N-Carbamoylsarcosine. ATP + N-Methylhydantoin + 2 H2O <=> ADP + Orthophosphate + N-Carbamoylsarcosine (R03187, EC 3.5.2.14). Catalysed by N-methylhydantoinase A: KDQ40_20425; N-methylhydantoinase B: KDQ40_20420.
- L-erythro-4-Hydroxyglutamate => (4R)-4-Hydroxy-2-oxoglutarate. L-erythro-4-Hydroxyglutamate + 2-Oxoglutarate <=> (4R)-4-Hydroxy-2-oxoglutarate + L-Glutamate (R05052, EC 2.6.1.1). Catalysed by aspartate aminotransferase: KDQ40_06760, KDQ40_09950, KDQ40_17010, KDQ40_03355.
- L-Proline <=> D-Proline (R01255, EC 5.1.1.4). Catalysed by proline racemase: KDQ40_14955.
